A KEGG organism pathway
Organism: Hymenobacter tibetensis (Prokaryotes > Bacteria > Bacteroidota > Hymenobacter)
Derived from the reference map by orthology, which does not show that the pathway is active here.

Reaction sequence 1 (genes listed for only part of it):
1) UDP-N-acetyl-alpha-D-glucosamine => UDP-3-O-(3-hydroxytetradecanoyl)-N-acetylglucosamine. (3R)-3-Hydroxytetradecanoyl-[acyl-carrier protein] + UDP-N-acetyl-alpha-D-glucosamine <=> Acyl-carrier protein + UDP-3-O-(3-hydroxytetradecanoyl)-N-acetylglucosamine (R04567, EC 2.3.1.129). Catalysed by UDP-N-acetylglucosamine acyltransferase: lpxA (MTX78_08565).
2) UDP-3-O-(3-hydroxytetradecanoyl)-N-acetylglucosamine => UDP-3-O-(3-hydroxytetradecanoyl)-D-glucosamine. UDP-3-O-(3-hydroxytetradecanoyl)-N-acetylglucosamine + H2O <=> UDP-3-O-(3-hydroxytetradecanoyl)-D-glucosamine + Acetate (R04587, EC 3.5.1.108). Catalysed by UDP-3-O-[3-hydroxymyristoyl] N-acetylglucosamine deacetylase / 3-hydroxyacyl-[acyl-carrier-protein] dehydratase: MTX78_08570.
3) UDP-3-O-(3-hydroxytetradecanoyl)-D-glucosamine => UDP-2,3-bis(3-hydroxytetradecanoyl)glucosamine. UDP-3-O-(3-hydroxytetradecanoyl)-D-glucosamine + (3R)-3-Hydroxytetradecanoyl-[acyl-carrier protein] <=> UDP-2,3-bis(3-hydroxytetradecanoyl)glucosamine + Acyl-carrier protein (R04550, EC 2.3.1.191). Catalysed by UDP-3-O-[3-hydroxymyristoyl] glucosamine N-acyltransferase: lpxD (MTX78_08575).
4) UDP-2,3-bis(3-hydroxytetradecanoyl)glucosamine => Lipid X. UDP-2,3-bis(3-hydroxytetradecanoyl)glucosamine + H2O <=> UMP + Lipid X (R04549, EC 3.6.1.54). Catalysed by UDP-2,3-diacylglucosamine hydrolase: MTX78_18375.
5) UDP-2,3-bis(3-hydroxytetradecanoyl)glucosamine + Lipid X => Lipid A disaccharide. UDP-2,3-bis(3-hydroxytetradecanoyl)glucosamine + Lipid X <=> UDP + Lipid A disaccharide (R04606, EC 2.4.1.182). Catalysed by lipid-A-disaccharide synthase: lpxB (MTX78_16405).
6) Lipid A disaccharide => 2,3,2'3'-Tetrakis(3-hydroxytetradecanoyl)-D-glucosaminyl-1,6-beta-D-glucosamine 1,4'-bisphosphate. ATP + Lipid A disaccharide <=> ADP + 2,3,2'3'-Tetrakis(3-hydroxytetradecanoyl)-D-glucosaminyl-1,6-beta-D-glucosamine 1,4'-bisphosphate (R04657, EC 2.7.1.130). Catalysed by tetraacyldisaccharide 4'-kinase: lpxK (MTX78_12325).
7) 2,3,2'3'-Tetrakis(3-hydroxytetradecanoyl)-D-glucosaminyl-1,6-beta-D-glucosamine 1,4'-bisphosphate => 3-Deoxy-D-manno-octulosonyl-lipid IV(A). 2,3,2'3'-Tetrakis(3-hydroxytetradecanoyl)-D-glucosaminyl-1,6-beta-D-glucosamine 1,4'-bisphosphate + CMP-3-deoxy-D-manno-octulosonate <=> 3-Deoxy-D-manno-octulosonyl-lipid IV(A) + CMP (R04658, EC 2.4.99.12). Catalysed by 3-deoxy-D-manno-octulosonic-acid transferase: MTX78_10020.
8) 3-Deoxy-D-manno-octulosonyl-lipid IV(A) => KDO2-lipid IVA. 3-Deoxy-D-manno-octulosonyl-lipid IV(A) + CMP-3-deoxy-D-manno-octulosonate <=> KDO2-lipid IVA + CMP (R05074, EC 2.4.99.13). Catalysed by 3-deoxy-D-manno-octulosonic-acid transferase: MTX78_10020.
9) KDO2-lipid IVA => Lauroyl-KDO2-lipid IV(A). Dodecanoyl-[acyl-carrier protein] + KDO2-lipid IVA <=> Lauroyl-KDO2-lipid IV(A) + Acyl-carrier protein (R05146, EC 2.3.1.241). Catalysed by Kdo2-lipid IVA lauroyltransferase/acyltransferase: MTX78_05810.
10) Lauroyl-KDO2-lipid IV(A) => KDO2-lipid A. Reaction R05075. No gene is listed for this step.

Further reactions:
  4'-Dephosphorylated 1-PEtN-KDO-lipid A => H. pylori KDO-lipid A. 4'-Dephosphorylated 1-PEtN-KDO-lipid A + H2O <=> H. pylori KDO-lipid A + (R)-3-(Tetradecanoyloxy)hexadecanoic acid (R12204, EC 3.1.1.-). Catalysed by lipid A 3-O-deacylase: MTX78_21755.
  KDO2-lipid A => 3'-O-Deacylated KDO2-lipid A. KDO2-lipid A + H2O <=> 3'-O-Deacylated KDO2-lipid A + (R)-3-(Tetradecanoyloxy)tetradecanoic acid (R12196, EC 3.1.1.-). Catalysed by lipid A 3-O-deacylase: MTX78_21755.
  D-Arabinose 5-phosphate => 3-Deoxy-D-manno-octulosonate 8-phosphate. 3-Deoxy-D-manno-octulosonate 8-phosphate + Orthophosphate <=> Phosphoenolpyruvate + D-Arabinose 5-phosphate + H2O (R03254, EC 2.5.1.55). Catalysed by 2-dehydro-3-deoxyphosphooctonate aldolase (KDO 8-P synthase): kdsA (MTX78_16915).
  3-Deoxy-D-manno-octulosonate 8-phosphate => 3-Deoxy-D-manno-octulosonate. 3-Deoxy-D-manno-octulosonate 8-phosphate + H2O <=> 3-Deoxy-D-manno-octulosonate + Orthophosphate (R03350, EC 3.1.3.45). Catalysed by 3-deoxy-D-manno-octulosonate 8-phosphate phosphatase (KDO 8-P phosphatase): MTX78_02980.
  3-Deoxy-D-manno-octulosonate => CMP-3-deoxy-D-manno-octulosonate. CTP + 3-Deoxy-D-manno-octulosonate <=> Diphosphate + CMP-3-deoxy-D-manno-octulosonate (R03351, EC 2.7.7.38). Catalysed by 3-deoxy-manno-octulosonate cytidylyltransferase (CMP-KDO synthetase): kdsB (MTX78_13130).
  Sedoheptulose 7-phosphate <=> D-glycero-beta-D-manno-Heptose 7-phosphate (R05645, EC 5.3.1.28). Catalysed by D-sedoheptulose 7-phosphate isomerase: lpcA (MTX78_00870).
  D-glycero-beta-D-manno-Heptose 7-phosphate => D-glycero-beta-D-manno-Heptose 1,7-bisphosphate. ATP + D-glycero-beta-D-manno-Heptose 7-phosphate <=> ADP + D-glycero-beta-D-manno-Heptose 1,7-bisphosphate (R05646, EC 2.7.1.167). Catalysed by D-glycero-beta-D-manno-heptose-7-phosphate kinase: MTX78_00875.
  D-glycero-beta-D-manno-Heptose 1,7-bisphosphate => D-glycero-beta-D-manno-Heptose 1-phosphate. D-glycero-beta-D-manno-Heptose 1,7-bisphosphate + H2O <=> D-glycero-beta-D-manno-Heptose 1-phosphate + Orthophosphate (R05647, EC 3.1.3.82). Catalysed by D-glycero-D-manno-heptose 1,7-bisphosphate phosphatase: MTX78_16260.
  D-glycero-beta-D-manno-Heptose 1-phosphate => ADP-D-glycero-beta-D-manno-heptose. ATP + D-glycero-beta-D-manno-Heptose 1-phosphate <=> Diphosphate + ADP-D-glycero-beta-D-manno-heptose (R05644, EC 2.7.7.70). Catalysed by D-glycero-beta-D-manno-heptose 1-phosphate adenylyltransferase: rfaE2 (MTX78_00160).
  ADP-D-glycero-beta-D-manno-heptose <=> ADP-L-glycero-beta-D-manno-heptose (R05176, EC 5.1.3.20). Catalysed by ADP-L-glycero-D-manno-heptose 6-epimerase: rfaD (MTX78_16430).
  Sedoheptulose 7-phosphate <=> D-glycero-alpha-D-manno-Heptose 7-phosphate (R09769, EC 5.3.1.28). Catalysed by D-sedoheptulose 7-phosphate isomerase: lpcA.
  D-glycero-alpha-D-manno-Heptose 1,7-bisphosphate => D-glycero-alpha-D-manno-Heptose 1-phosphate. D-glycero-alpha-D-manno-Heptose 1,7-bisphosphate + H2O <=> D-glycero-alpha-D-manno-Heptose 1-phosphate + Orthophosphate (R09771, EC 3.1.3.83). Catalysed by D-glycero-D-manno-heptose 1,7-bisphosphate phosphatase: MTX78_16260.
  Octadecanoyl-[acyl-carrier protein] + H. pylori KDO2-lipid IVA <=> Stearoyl-KDO2-lipid IVA + Acyl-carrier protein (R12193, EC 2.3.1.-). Catalysed by Kdo2-lipid IVA lauroyltransferase/acyltransferase: MTX78_05810.
  D-Arabinose 5-phosphate <=> D-Ribulose 5-phosphate (R01530, EC 5.3.1.13). Catalysed by arabinose-5-phosphate isomerase: MTX78_18430.
  3-Deoxy-D-manno-octulosonyl-lipid IV(A) + CMP-3-deoxy-D-manno-octulosonate <=> Di[3-deoxy-D-manno-octulosonyl]-lipid IV(A) + CMP (R06285, EC 2.4.99.13). Catalysed by 3-deoxy-D-manno-octulosonic-acid transferase: MTX78_10020.

Other genes on the map:
  MTX78_18095: glycosyltransferase family 9 protein [K02843; EC 2.4.99.24]
  MTX78_19615: O-antigen ligase family protein [K02847; EC 2.4.99.26]

Name of this pathway: Lipopolysaccharide biosynthesis - Hymenobacter tibetensis
KEGG pathway htb00540
Class: Metabolism > Glycan biosynthesis and metabolism

Lipopolysaccharide (LPS) is the major component of the outer membrane of Gram-negative bacteria consisting of three domains: a hydrophobic anchor called lipid A, a non-repeating core oligosaccharide (OS) and a repetitive glycan polymer called O-antigen or O-polysaccharide (O-PS). The enzymes for the biosynthesis of lipid A are well conserved among Gram-negative bacterial species. The core OS connecting lipid A with O-antigen is divided into inner and outer parts. Five core types, K-12 and R1-R4, are identified in Escherichia coli, with the common inner part composed of Kdo (ketodeoxyoctulosonic acid) and Hep (heptose) residues and the outer part made of various sugar residues. O-antigen is the most variable part used for serotyping of pathogenic Escherichia coli, where about 170 types are known. All three domains are involved in toxicity, pathogenicity, antimicrobial resistance and other activities.
